Organism: Corythaixoides concolor. Proteins placed by automatic annotation (unreviewed entries).

Member: cholesterol monooxygenase (side-chain-cleaving) (EC 1.14.15.6). Genes: Cyp11a1_0 (CORCON_R08171, A0A7L0FTQ9), Cyp11a1_1 (CORCON_R15307, A0A7L0FUG1)
  6 reduced [adrenodoxin] + cholesterol + 3 O2 + 6 H(+) = 4-methylpentanal + pregnenolone + 6 oxidized [adrenodoxin] + 4 H2O [RHEA:35739]

Pathway: C21-steroid hormone metabolism (lipid metabolism) in Corythaixoides concolor.
